Arginine biosynthesis - Halobacillus mangrovi
KEGG pathway hmn00220
Organism: Halobacillus mangrovi (Prokaryotes > Bacteria > Bacilli > Halobacillus)
The steps and any description are KEGG's general ones. This genome's genes are matched to them by orthology.
Class: Metabolism > Amino acid metabolism

Ornithine biosynthesis, glutamate => ornithine (module M00028, complete in this genome):
(1) L-Glutamate => N-Acetyl-L-glutamate. Acetyl-CoA + L-Glutamate <=> CoA + N-Acetyl-L-glutamate (R00259, EC 2.3.1.1). Catalysed by glutamate N-acetyltransferase / amino-acid N-acetyltransferase: HM131_03000.
(2) N-Acetyl-L-glutamate => N-Acetyl-L-glutamate 5-phosphate. ATP + N-Acetyl-L-glutamate <=> ADP + N-Acetyl-L-glutamate 5-phosphate (R02649, EC 2.7.2.8). Catalysed by acetylglutamate kinase: HM131_03005.
(3) N-Acetyl-L-glutamate 5-phosphate => N-Acetyl-L-glutamate 5-semialdehyde. N-Acetyl-L-glutamate 5-semialdehyde + Orthophosphate + NADP+ <=> N-Acetyl-L-glutamate 5-phosphate + NADPH + H+ (R03443, EC 1.2.1.38). Catalysed by N-acetyl-gamma-glutamyl-phosphate reductase: HM131_02995.
(4) N-Acetyl-L-glutamate 5-semialdehyde => N-Acetylornithine. N-Acetylornithine + 2-Oxoglutarate <=> N-Acetyl-L-glutamate 5-semialdehyde + L-Glutamate (R02283, EC 2.6.1.11). Catalysed by acetylornithine/N-succinyldiaminopimelate aminotransferase: HM131_03010.
(5) N-Acetylornithine => L-Ornithine. N-Acetylornithine + H2O <=> Acetate + L-Ornithine (R00669, EC 3.5.1.16). Catalysed by acetylornithine deacetylase: HM131_18700. Alternatively: N-Acetylornithine + L-Glutamate <=> L-Ornithine + N-Acetyl-L-glutamate (R02282, EC 2.3.1.35). Catalysed by glutamate N-acetyltransferase / amino-acid N-acetyltransferase: HM131_03000.

Arginine biosynthesis, ornithine => arginine (module M00844, complete in this genome):
(1) Carbamoyl phosphate + L-Ornithine => L-Citrulline. Carbamoyl phosphate + L-Ornithine <=> Orthophosphate + L-Citrulline (R01398, EC 2.1.3.3). Catalysed by ornithine carbamoyltransferase: HM131_03025.
(2) L-Citrulline + L-Aspartate => N-(L-Arginino)succinate. ATP + L-Citrulline + L-Aspartate <=> AMP + Diphosphate + N-(L-Arginino)succinate (R01954, EC 6.3.4.5). Catalysed by argininosuccinate synthase: HM131_16270.
(3) N-(L-Arginino)succinate => L-Arginine + Fumarate. N-(L-Arginino)succinate <=> Fumarate + L-Arginine (R01086, EC 4.3.2.1). Catalysed by argininosuccinate lyase: HM131_16265.

Ornithine-ammonia cycle (module M00978, partly present):
(1) Ammonia => L-Glutamine. ATP + L-Glutamate + Ammonia <=> ADP + Orthophosphate + L-Glutamine (R00253, EC 6.3.1.2). Catalysed by glutamine synthetase: HM131_11460, HM131_12940.
(2) L-Glutamine => Carbamoyl phosphate. 2 ATP + L-Glutamine + HCO3- + H2O <=> 2 ADP + Orthophosphate + L-Glutamate + Carbamoyl phosphate (R00575, EC 6.3.5.5). Catalysed by carbamoyl-phosphate synthase large subunit: HM131_03020, HM131_12140; carbamoyl-phosphate synthase small subunit: HM131_03015, HM131_12145.
(3) Carbamoyl phosphate => L-Citrulline. Reaction R01398 (HM131_03025), as in step 1 of module M00844.
(4) L-Citrulline => N-(L-Arginino)succinate. Reaction R01954 (HM131_16270), as in step 2 of module M00844.
(5) N-(L-Arginino)succinate => L-Arginine. Reaction R01086 (HM131_16265), as in step 3 of module M00844.
(6) L-Arginine => CO2 + Ammonia. Reaction R13308. No gene is listed for this step.

Further reactions:
  N-Acetyl-L-citrulline => L-Citrulline. N-Acetyl-L-citrulline + H2O <=> Acetate + L-Citrulline (R09107, EC 3.5.1.16). Catalysed by acetylornithine deacetylase: HM131_18700.
  L-Arginine => L-Ornithine + Urea. L-Arginine + H2O <=> L-Ornithine + Urea (R00551, EC 3.5.3.1). Catalysed by arginase: HM131_00145.
  L-Glutamate <=> Ammonia. L-Glutamate + NAD+ + H2O <=> 2-Oxoglutarate + Ammonia + NADH + H+ (R00243, EC 1.4.1.2, 1.4.1.3). Catalysed by glutamate dehydrogenase: HM131_10420; glutamate dehydrogenase (NAD(P)+): HM131_17135.
  L-Glutamate <=> Ammonia. L-Glutamate + NADP+ + H2O <=> 2-Oxoglutarate + Ammonia + NADPH + H+ (R00248, EC 1.4.1.3). Catalysed by glutamate dehydrogenase (NAD(P)+): HM131_17135.
  L-Arginine <=> L-Citrulline. 2 L-Arginine + 3 Reduced flavodoxin + 4 Oxygen <=> 2 L-Citrulline + 2 Nitric oxide + 3 Oxidized flavodoxin + 4 H2O (R11711, EC 1.14.14.47). Catalysed by nitric-oxide synthase, bacterial: HM131_19595.
  L-Glutamine => Ammonia. L-Glutamine + H2O <=> L-Glutamate + Ammonia (R00256, EC 3.5.1.2, 6.3.5.5). Catalysed by carbamoyl-phosphate synthase large subunit: HM131_03020, HM131_12140; carbamoyl-phosphate synthase small subunit: HM131_03015, HM131_12145; phosphoribosylformylglycinamidine synthase subunit PurQ / glutaminase: HM131_17870.
  Urea <=> Urea-1-carboxylate. ATP + Urea + HCO3- <=> ADP + Orthophosphate + Urea-1-carboxylate (R00774, EC 6.3.4.6). Catalysed by urea/guanidine carboxylase: HM131_01990.
  Urea-1-carboxylate => CO2. Urea-1-carboxylate + H2O <=> 2 CO2 + 2 Ammonia (R00005, EC 3.5.1.54). Catalysed by allophanate hydrolase: HM131_01995.
  Urea => Ammonia + HCO3-. Urea + 2 H2O <=> HCO3- + 2 Ammonia (R13420, EC 3.5.1.5). Catalysed by urease subunit alpha: HM131_18475; urease subunit beta: HM131_18480; urease subunit gamma: HM131_18485.
  2-Oxoglutarate => L-Glutamate. L-Aspartate + 2-Oxoglutarate <=> Oxaloacetate + L-Glutamate (R00355, EC 2.6.1.1). Catalysed by aspartate aminotransferase: HM131_10695.

Other genes on the map:
  HM131_12485: glutaminase
  HM131_20160: glutaminase

Modules complete in this genome:
  Ornithine biosynthesis, glutamate => ornithine (M00028)
  Arginine biosynthesis, ornithine => arginine (M00844)
